A KEGG organism pathway
Organism: Microcella humidisoli (Prokaryotes > Bacteria > Actinomycetota > Microcella)
Derived from the reference map by orthology, which does not show that the pathway is active here.

[Genes]
  NNL39_01895: exonuclease domain-containing protein [K02342; EC 2.7.7.7]
  NNL39_11590: 3'-5' exonuclease [K02342; EC 2.7.7.7]
  dnaE (NNL39_11185): DNA polymerase III subunit alpha [K02337; EC 2.7.7.7]
  NNL39_03395: DNA polymerase III subunit gamma and tau [K02343; EC 2.7.7.7]
  NNL39_07275: DNA polymerase III subunit delta' [K02341; EC 2.7.7.7]
  holA (NNL39_00075): DNA polymerase III subunit delta [K02340; EC 2.7.7.7]
  holA (NNL39_12980): DNA polymerase III subunit delta [K02340; EC 2.7.7.7]
  dnaN (NNL39_05160): DNA polymerase III subunit beta [K02338; EC 2.7.7.7]
  dnaB (NNL39_05055): replicative DNA helicase [K02314; EC 5.6.2.3]
  dnaG (NNL39_12620): DNA primase [K02316; EC 2.7.7.101]
  NNL39_05070: single-stranded DNA-binding protein [K03111]
  NNL39_09495: single-stranded DNA-binding protein [K03111]
  NNL39_08920: ribonuclease HII [K03470; EC 3.1.26.4]
  polA (NNL39_11805): DNA polymerase I [K02335; EC 2.7.7.7]
  ligA (NNL39_09110): NAD-dependent DNA ligase LigA [K01972; EC 6.5.1.2]

The pathway described above: DNA replication - Microcella humidisoli
KEGG pathway mhum03030
Class: Genetic Information Processing > Replication and repair
